Phenylalanine, tyrosine and tryptophan biosynthesis in unclassified Clostridiales 5 (metagenomic species pangenome msp_0761)
Subsystem of Gut microbiome atlas model msp_0761, a genome-scale metabolic model of unclassified Clostridiales 5 (metagenomic species pangenome msp_0761). It holds 15 reactions.
The model file names no subsystems; reactions are grouped by the subsystem or pathway that their identifiers have in BiGG, VMH, KEGG or MetaCyc, so a group may be only a fragment of its pathway.

reaction | equation | compartment | EC | gene rule | PMID
rxn00474: L-Serine hydro-lyase (adding indoleglycerol-phosphate) | L-Serine + indol => H2O + L-Tryptophan | cytosol | 4.2.1.20 | - | -
rxn00490: L-Arogenate hydro-lyase (decarboxylating) | H+ + Pretyrosine => H2O + CO2 + L-Phenylalanine | cytosol | 4.2.1.51, 4.2.1.91 | - | -
rxn01332: Phosphoenolpyruvate:D-erythrose-4-phosphate | H2O + Phosphoenolpyruvate + D-Erythrose4-phosphate => Phosphate + H+ + DAHP | cytosol | 2.5.1.54, 4.1.2.15 | - | -
rxn02212: 2-Dehydro-3-deoxy-D-arabino-heptonate 7-phosphate phosphate-lyase | DAHP => Phosphate + H+ + 5-Dehydroquinate | cytosol | 4.2.3.4, 4.6.1.3 | - | -
rxn02213: 3-Dehydroquinate hydro-lyase | 5-Dehydroquinate => H2O + 3-Dehydroshikimate | cytosol | 4.2.1.10 | - | -
rxn01740: Shikimate:NADP+ 5-oxidoreductase | NADP + Shikimate <=> NADPH + H+ + 3-Dehydroshikimate | cytosol | 1.1.1.25, 1.1.1.282 | - | -
rxn01682: (1S,2R)-1-C-(indol-3-yl)glycerol 3-phosphate | Glyceraldehyde3-phosphate + indol => Indoleglycerol phosphate | cytosol | 4.1.2.8, 4.2.1.20 | - | -
rxn01739: ATP:shikimate 3-phosphotransferase | ATP + Shikimate => ADP + 3-phosphoshikimate | cytosol | 2.7.1.71 | - | -
rxn02476: Phosphoenolpyruvate:3-phosphoshikimate | Phosphoenolpyruvate + 3-phosphoshikimate <=> Phosphate + H+ + 5-O--1-Carboxyvinyl-3-phosphoshikimate | cytosol | 2.5.1.19 | - | -
rxn01255: 5-O-(1-Carboxyvinyl)-3-phosphoshikimate phosphate-lyase | 5-O--1-Carboxyvinyl-3-phosphoshikimate => Phosphate + H+ + Chorismate | cytosol | 4.2.3.5 | - | -
rxn00726: Chorismate pyruvate-lyase (amino-accepting) | NH3 + Chorismate => H2O + Pyruvate + H+ + Anthranilate | cytosol | 4.1.3.27 | - | -
rxn00727: Chorismate pyruvate-lyase (amino-accepting) | L-Glutamine + Chorismate => Pyruvate + L-Glutamate + H+ + Anthranilate | cytosol | 4.1.3.27 | - | -
rxn01256: Chorismate pyruvatemutase | Chorismate => Prephenate | cytosol | 5.4.99.5 | - | -
rxn01000: Prephenate hydro-lyase (decarboxylating) | H+ + Prephenate => H2O + CO2 + Phenylpyruvate | cytosol | 4.2.1.51, 4.2.1.91 | - | -
rxn01268: Prephenate:NAD+ oxidoreductase(decarboxylating) | NAD + Prephenate => NADH + CO2 + p-hydroxyphenylpyruvate | cytosol | 1.3.1.12, 1.3.1.43, 1.3.1.52 | - | -